Polypeptide chain elongation in Oryza meyeriana var. granulata

Class: Protein biosynthesis. Proteins placed by automatic annotation (unreviewed entries).

Other members. Genes: E2562_029405 (A0A6G1C0L1), E2562_005307 (A0A6G1DEH9), E2562_025192 (A0A6G1E1E4), E2562_011375 (A0A6G1ECG3)
